Lipids in Virgibacillus necropolis LMG 19488
Subsystem of EMBL GEMs Virgibacillus necropolis LMG 19488, a genome-scale metabolic model of Virgibacillus necropolis LMG 19488. It holds 6 reactions and 7 genes.
The model file names no subsystems; reactions are grouped by the subsystem or pathway that their identifiers have in BiGG, VMH, KEGG or MetaCyc, so a group may be only a fragment of its pathway.

reaction | equation | compartment | EC | gene rule | PMID
Acetyl CoA C acyltransferase  decanoyl CoA | Acetyl-CoA + Decanoyl CoA ⇌ 3-Oxododecanoyl-CoA + CoA | cytosol | 2.3.1.16 | WP_089531679.1 | -
Acetyl CoA C acyltransferase  dodecanoyl CoA | Acetyl-CoA + Dodecanoyl CoA n C120CoA ⇌ 3-Oxotetradecanoyl-CoA + CoA | cytosol | - | WP_089531679.1 | -
Acyl CoA dehydrogenase  2 methylbutnoyl CoA | O2 + 2 2-Methylbutanoyl-CoA → 2 H2O + 2 Trans-2-Methylbut-2-enoyl-CoA | cytosol | 1.3.99.2 | WP_089531439.1 or WP_089531680.1 or WP_089532451.1 | -
Acyl CoA dehydrogenase  decanoyl CoA | NAD+ + Decanoyl CoA ⇌ Trans-Dec-2-enoyl-CoA + H+ + NADH | cytosol | 1.1.1, 1.3.99.3 | WP_089530605.1 or WP_089530606.1 | -
Acyl CoA dehydrogenase  dodecanoyl CoA | NAD+ + Dodecanoyl CoA n C120CoA ⇌ H+ + NADH + Trans Dodec 2 enoyl CoA | cytosol | - | WP_089530605.1 or WP_089530606.1 | -
3 hydroxyacyl CoA dehydrogenase | NAD+ + 3-Hydroxy-2-methylpropanoate → H+ + NADH + S Methylmalonate semialdehyde | cytosol | - | WP_089531678.1 | -